# RNA processing > organelle machinery > RNA modification > A-to-I RNA editing

Organism: Triticum turgidum
Source: MapMan bin assignment (PLAZA 5.0)

RNA processing > organelle machinery > RNA modification > A-to-I RNA editing > chloroplast-tRNA adenosine deaminase (2):
TRITD7Av1G084220 TRITD7Bv1G058650

Identifier: 16.11.3.4
Parent bin: RNA processing > organelle machinery > RNA modification
Child terms with annotated genes: RNA processing > organelle machinery > RNA modification > A-to-I RNA editing > chloroplast-tRNA adenosine deaminase (2)
